GDP-L-fucose biosynthesis via de novo pathway in Streptomyces globosus

Class: Nucleotide-sugar biosynthesis. Proteins placed by automatic annotation (unreviewed entries).

Sub-pathway: GDP-L-fucose from GDP-alpha-D-mannose
Step 2 of 2: GDP-L-fucose synthase (EC 1.1.1.271). Genes: fcl (C0216_05975, A0A344TWP0)
  GDP-beta-L-fucose + NADP(+) = GDP-4-dehydro-alpha-D-rhamnose + NADPH + H(+) [RHEA:18885]
